A KEGG organism pathway
Organism: Myxococcus sp. MxC21-1 (Prokaryotes > Bacteria > Myxococcota > Myxococcus)
The steps and any description are KEGG's general ones. This genome's genes are matched to them by orthology.

[Reactions]
* Acetyl-CoA <=> Acetoacetyl-CoA. 2 Acetyl-CoA <=> CoA + Acetoacetyl-CoA (R00238, EC 2.3.1.9). Catalysed by acetyl-CoA C-acetyltransferase: QEG98_20265, QEG98_39135.
* (S)-3-Hydroxy-3-methylglutaryl-CoA => Acetoacetate + Acetyl-CoA. (S)-3-Hydroxy-3-methylglutaryl-CoA <=> Acetyl-CoA + Acetoacetate (R01360, EC 4.1.3.4). Catalysed by hydroxymethylglutaryl-CoA lyase: QEG98_20050.
* Succinate semialdehyde => Succinate. Succinate semialdehyde + NAD+ + H2O <=> Succinate + NADH + H+ (R00713, EC 1.2.1.16). Catalysed by succinate-semialdehyde dehydrogenase / glutarate-semialdehyde dehydrogenase: QEG98_03545.
* Succinate semialdehyde => Succinate. Succinate semialdehyde + NADP+ + H2O <=> Succinate + NADPH + H+ (R00714, EC 1.2.1.16, 1.2.1.79). Catalysed by succinate-semialdehyde dehydrogenase / glutarate-semialdehyde dehydrogenase: QEG98_03545.
* Acetoacetate <=> Acetoacetyl-CoA. Succinyl-CoA + Acetoacetate <=> Succinate + Acetoacetyl-CoA (R00410, EC 2.8.3.5). Catalysed by 3-oxoacid CoA-transferase subunit A: QEG98_20260; 3-oxoacid CoA-transferase subunit B: QEG98_20255.
* Succinate <=> Fumarate. Quinone + Succinate <=> Hydroquinone + Fumarate (R02164, EC 1.3.5.1). Catalysed by succinate dehydrogenase flavoprotein subunit: sdhA (QEG98_18975); succinate dehydrogenase iron-sulfur subunit: sdhB (QEG98_18980).
* Pyruvate => (S)-2-Acetolactate. (S)-2-Acetolactate + CO2 <=> 2 Pyruvate (R00226, EC 2.2.1.6). Catalysed by acetolactate synthase I/II/III large subunit: QEG98_15145.
* (R)-Acetoin <=> (R,R)-Butane-2,3-diol. (R,R)-Butane-2,3-diol + NAD+ <=> (R)-Acetoin + NADH + H+ (R02946, EC 1.1.1.4). Catalysed by alcohol / (R,R)-butanediol / aldehyde dehydrogenase: QEG98_37985.
* Butanoyl-CoA => Crotonoyl-CoA. Butanoyl-CoA + FAD <=> FADH2 + Crotonoyl-CoA (R01175, EC 1.3.8.1). Catalysed by butyryl-CoA dehydrogenase: QEG98_20295.
* Crotonoyl-CoA <=> (S)-3-Hydroxybutanoyl-CoA. (S)-3-Hydroxybutanoyl-CoA <=> Crotonoyl-CoA + H2O (R03026, EC 4.2.1.150, 4.2.1.17). Catalysed by short-chain-enoyl-CoA hydratase: QEG98_20305; 3-hydroxyacyl-CoA dehydrogenase / enoyl-CoA hydratase / 3-hydroxybutyryl-CoA epimerase: fadJ (QEG98_29545), QEG98_39130.
* (S)-3-Hydroxybutanoyl-CoA <=> Acetoacetyl-CoA. (S)-3-Hydroxybutanoyl-CoA + NAD+ <=> Acetoacetyl-CoA + NADH + H+ (R01975, EC 1.1.1.35). Catalysed by 3-hydroxyacyl-CoA dehydrogenase / enoyl-CoA hydratase / 3-hydroxybutyryl-CoA epimerase: fadJ, QEG98_39130; 3-hydroxyacyl-CoA dehydrogenase: QEG98_27855.
* (S)-3-Hydroxybutanoyl-CoA <=> Acetoacetyl-CoA. (S)-3-Hydroxybutanoyl-CoA + NADP+ <=> Acetoacetyl-CoA + NADPH + H+ (R01976, EC 1.1.1.157). Catalysed by 3-hydroxybutyryl-CoA dehydrogenase: QEG98_11540, QEG98_20310.
* (S)-3-Hydroxybutanoyl-CoA <=> (R)-3-Hydroxybutanoyl-CoA (R03276, EC 5.1.2.3). Catalysed by 3-hydroxyacyl-CoA dehydrogenase / enoyl-CoA hydratase / 3-hydroxybutyryl-CoA epimerase: fadJ, QEG98_39130.
* (R)-3-Hydroxybutanoyl-CoA <=> Poly-beta-hydroxybutyrate. n (R)-3-Hydroxybutanoyl-CoA <=> Poly-beta-hydroxybutyrate + n CoA (R04254, EC 2.3.1.304). Catalysed by poly[(R)-3-hydroxyalkanoate] polymerase subunit PhaC: QEG98_38405.
* 2-Hydroxyglutarate <=> 2-Hydroxyglutaryl-CoA. Acetyl-CoA + 2-Hydroxyglutarate <=> Acetate + 2-Hydroxyglutaryl-CoA (R04000, EC 2.8.3.12). Catalysed by glutaconate CoA-transferase, subunit A: QEG98_22820; glutaconate CoA-transferase, subunit B: QEG98_22825.

The pathway described above: Butanoate metabolism - Myxococcus sp. MxC21-1
KEGG pathway myx00650
Class: Metabolism > Carbohydrate metabolism
